Organism: Paracoccidioides lutzii. Proteins placed by automatic annotation (unreviewed entries).

Sub-pathway: L-alpha-aminoadipate from 2-oxoglutarate
Step 1 of 5: homocitrate synthase (EC 2.3.3.14). Genes: PAAG_07089 (C1H8B2)
  acetyl-CoA + 2-oxoglutarate + H2O = (2R)-homocitrate + CoA + H(+) [RHEA:12929]
Step 3 of 5: homoaconitate hydratase (EC 4.2.1.36). Genes: PAAG_03612 (C1GXN8)
  (2R,3S)-homoisocitrate = cis-homoaconitate + H2O [RHEA:15485]

Sub-pathway: L-lysine from L-alpha-aminoadipate (fungal route)
Step 1 of 3: L-2-aminoadipate reductase (EC 1.2.1.95); L-aminoadipate-semialdehyde dehydrogenase (EC 1.2.1.31). Genes: PAAG_08023 (C1HB82)
  (S)-2-amino-6-oxohexanoate + AMP + diphosphate + NADP(+) = L-2-aminoadipate + NADPH + ATP + H(+) [RHEA:46936]
  (S)-2-amino-6-oxohexanoate + NADP(+) + H2O = L-2-aminoadipate + NADPH + 2 H(+) [RHEA:12304]
  (S)-2-amino-6-oxohexanoate + NAD(+) + H2O = L-2-aminoadipate + NADH + 2 H(+) [RHEA:12308]
Step 3 of 3: saccharopine dehydrogenase (NAD(+), L-lysine-forming) (EC 1.5.1.7). Genes: PAAG_05847 (C1H506)
  L-saccharopine + NAD(+) + H2O = L-lysine + 2-oxoglutarate + NADH + H(+) [RHEA:12440]

Pathway: L-lysine biosynthesis via AAA pathway (amino-acid biosynthesis) in Paracoccidioides lutzii.
